Fatty acid biosynthesis in Streptomyces chartreusis

Class: Lipid metabolism. Proteins placed by automatic annotation (unreviewed entries).

Member: beta-ketoacyl-[acyl-carrier-protein] synthase III (EC 2.3.1.180). Genes: fabH (HUT05_08975, A0A7H8T3A0), fabH (HUT05_33595, A0A7H8TFQ3)
  malonyl-[ACP] + acetyl-CoA + H(+) = 3-oxobutanoyl-[ACP] + CO2 + CoA [RHEA:12080]
Member: 3-oxoacyl-[acyl-carrier-protein] reductase (EC 1.1.1.100). Genes: fabG (HUT05_37270, A0A7H8THM7), fabG (HUT05_48240, A0A7H8TM61), fabG (HUT05_01260, A0A7I0NST5)
  a (3R)-hydroxyacyl-[ACP] + NADP(+) = a 3-oxoacyl-[ACP] + NADPH + H(+) [RHEA:17397]
Member: beta-ketoacyl-[acyl-carrier-protein] synthase I (EC 2.3.1.41); beta-ketoacyl-[acyl-carrier-protein] synthase II (EC 2.3.1.179). Genes: fabF (HUT05_33585, A0A7H8TIJ5)
  a fatty acyl-[ACP] + malonyl-[ACP] + H(+) = a 3-oxoacyl-[ACP] + holo-[ACP] + CO2 [RHEA:22836]
  (9Z)-hexadecenoyl-[ACP] + malonyl-[ACP] + H(+) = 3-oxo-(11Z)-octadecenoyl-[ACP] + holo-[ACP] + CO2 [RHEA:55040]
Other members. Genes: acpP (HUT05_33590, A0A7H8TEB8)
